Gut microbiome atlas model msp_0829: Thiamine metabolism
Organism: Lachnoclostridium sp. UBA2905 (metagenomic species pangenome msp_0829)
8 reactions.
The model file names no subsystems; reactions are grouped by the subsystem or pathway that their identifiers have in BiGG, VMH, KEGG or MetaCyc, so a group may be only a fragment of its pathway.

reaction | equation | compartment | EC | gene rule | PMID
ATP:4-amino-5-hydroxymethyl-2-methylpyrimidine 5-phosphotransferase | ATP + Toxopyrimidine => ADP + 4-Amino-5-phosphomethyl-2-methylpyrimidine | cytosol | 2.7.1.49 | - | -
ATP:4-amino-2-methyl-5-phosphomethylpyrimidine phosphotransferase | ATP + 4-Amino-5-phosphomethyl-2-methylpyrimidine <=> ADP + 4-Amino-2-methyl-5-diphosphomethylpyrimidine | cytosol | 2.7.4.7 | - | -
2-Methyl-4-amino-5-hydroxymethylpyrimidine-diphosphate:4-methyl-5- | H+ + 4-Methyl-5--2-phosphoethyl-thiazole + 4-Amino-2-methyl-5-diphosphomethylpyrimidine <=> PPi + Thiamine phosphate | cytosol | 2.5.1.3 | - | -
thiamin phosphatase, extracellular | H2O + Thiamine phosphate => Phosphate + H+ + Thiamin | cytosol | 3.1.3.-, 3.1.3.2 | - | -
ATP:thiamin pyrophosphotransferase | ATP + Thiamin => AMP + TPP | cytosol | 2.7.6.2 | - | -
ATP:thiamin pyrophosphotransferase | ATP + TPP <=> ADP + Thiamin triphosphate | cytosol | 2.7.4.15, 2.7.6.2 | - | -
1-Deoxy-D-xylulose-5-phosphate pyruvate-lyase (carboxylating) | Pyruvate + H+ + Glyceraldehyde3-phosphate => CO2 + 1-deoxy-D-xylulose5-phosphate | cytosol | 2.2.1.7 | - | -
L-cysteine:[ThiI] sulfurtransferase | L-Cysteine + C15811 <=> L-Alanine + C15812 | cytosol | 2.8.1.7 | - | -